Fructose and mannose metabolism - Enterobacter chengduensis
KEGG pathway echg00051
Organism: Enterobacter chengduensis (Prokaryotes > Bacteria > Enterobacteria > Enterobacter)
Derived from the reference map by orthology, which does not show that the pathway is active here.
Class: Metabolism > Carbohydrate metabolism

## GDP-Man biosynthesis, Fru-6P => GDP-Man (module M01000, complete in this genome)
1. D-Fructose 6-phosphate <=> D-Mannose 6-phosphate. D-Mannose 6-phosphate <=> D-Fructose 6-phosphate (R00772, EC 5.3.1.8). Catalysed by mannose-6-phosphate isomerase: manA (FY206_11210).
2. D-Mannose 6-phosphate <=> D-Mannose 1-phosphate (R01818, EC 5.4.2.8). Catalysed by phosphomannomutase: cpsG (FY206_16235).
3. D-Mannose 1-phosphate => GDP-mannose. GTP + D-Mannose 1-phosphate <=> Diphosphate + GDP-mannose (R00885, EC 2.7.7.13). Catalysed by mannose-1-phosphate guanylyltransferase: cpsB (FY206_16240).

## GDP-L-Fuc biosynthesis, GDP-Man => GDP-L-Fuc (module M01016, complete in this genome)
1. GDP-mannose => GDP-4-dehydro-6-deoxy-D-mannose. GDP-mannose <=> GDP-4-dehydro-6-deoxy-D-mannose + H2O (R00888, EC 4.2.1.47). Catalysed by GDPmannose 4,6-dehydratase: gmd (FY206_16260).
2. GDP-4-dehydro-6-deoxy-D-mannose => GDP-L-fucose. GDP-L-fucose + NADP+ <=> GDP-4-dehydro-6-deoxy-D-mannose + NADPH + H+ (R05692, EC 1.1.1.271). Catalysed by GDP-L-fucose synthase: FY206_16255.

## Further reactions
* D-Fructose => D-Fructose 6-phosphate. ATP + D-Fructose <=> ADP + D-Fructose 6-phosphate (R00760, EC 2.7.1.4). Catalysed by fructokinase: FY206_06050, FY206_12790.
* D-Fructose 6-phosphate => D-Fructose 1,6-bisphosphate. ATP + D-Fructose 6-phosphate <=> ADP + D-Fructose 1,6-bisphosphate (R00756, EC 2.7.1.11). Catalysed by 6-phosphofructokinase 1: pfkA (FY206_24055); 6-phosphofructokinase 2: pfkB (FY206_10530).
* D-Fructose 1,6-bisphosphate => D-Fructose 6-phosphate. D-Fructose 1,6-bisphosphate + H2O <=> D-Fructose 6-phosphate + Orthophosphate (R00762, EC 3.1.3.11). Catalysed by fructose-1,6-bisphosphatase II: glpX (FY206_24010); fructose-1,6-bisphosphatase I: FY206_02915.
* D-Fructose 1,6-bisphosphate <=> D-Glyceraldehyde 3-phosphate. D-Fructose 1,6-bisphosphate <=> Glycerone phosphate + D-Glyceraldehyde 3-phosphate (R01068, EC 4.1.2.13). Catalysed by fructose-bisphosphate aldolase, class II: FY206_01750, fbaA (FY206_20390); fructose-bisphosphate aldolase, class I: fbaB (FY206_16405).
* D-Glyceraldehyde 3-phosphate <=> Glycerone phosphate (R01015, EC 5.3.1.1). Catalysed by triosephosphate isomerase (TIM): tpiA (FY206_24035).
* D-Fructose 1-phosphate <=> Glycerone phosphate + D-Glyceraldehyde (R02568, EC 4.1.2.13). Catalysed by fructose-bisphosphate aldolase, class II: FY206_01750, fbaA; fructose-bisphosphate aldolase, class I: fbaB.
* D-Fructose 1-phosphate => D-Fructose 1,6-bisphosphate. ATP + D-Fructose 1-phosphate <=> ADP + D-Fructose 1,6-bisphosphate (R13203, EC 2.7.1.56). Catalysed by 1-phosphofructokinase: fruK (FY206_16745).
* D-Fructose => D-Fructose 1-phosphate. Protein N(pi)-phospho-L-histidine + D-Fructose <=> Protein histidine + D-Fructose 1-phosphate (R03232, EC 2.7.1.202). Catalysed by fructose PTS system EIIBC or EIIC component: fruA (FY206_16740).
* 2-(alpha-D-Mannosyl)-3-phosphoglycerate => 2-O-(alpha-D-Mannosyl)-D-glycerate. 2-(alpha-D-Mannosyl)-3-phosphoglycerate + H2O <=> 2-O-(alpha-D-Mannosyl)-D-glycerate + Orthophosphate (R05790, EC 3.1.3.70). Catalysed by mannosyl-3-phosphoglycerate phosphatase: FY206_15705.
* L-Rhamnose <=> L-Rhamnulose (R02437, EC 5.3.1.14). Catalysed by L-rhamnose isomerase: rhaA (FY206_24110).
* L-Rhamnulose => L-Rhamnulose 1-phosphate. ATP + L-Rhamnulose <=> ADP + L-Rhamnulose 1-phosphate (R03014, EC 2.7.1.5). Catalysed by rhamnulokinase: rhaB (FY206_24105).
* L-Rhamnulose 1-phosphate => (S)-Lactaldehyde + Glycerone phosphate. L-Rhamnulose 1-phosphate <=> Glycerone phosphate + (S)-Lactaldehyde (R02263, EC 4.1.2.19). Catalysed by rhamnulose-1-phosphate aldolase: rhaD (FY206_24115).
* alpha-D-Glucose <=> D-Fructose (R00878, EC 5.3.1.5). Catalysed by xylose isomerase: xylA (FY206_00930).
* D-Sorbitol => Sorbitol 6-phosphate. Protein N(pi)-phospho-L-histidine + D-Sorbitol <=> Protein histidine + Sorbitol 6-phosphate (R05820, EC 2.7.1.198). Catalysed by glucitol/sorbitol PTS system EIIA component: FY206_18795, srlB (FY206_19185); glucitol/sorbitol PTS system EIIB component: FY206_18800, FY206_19180; glucitol/sorbitol PTS system EIIC component: FY206_18790, srlA (FY206_19175).
* Sorbitol 6-phosphate <=> D-Fructose 6-phosphate. Sorbitol 6-phosphate + NAD+ <=> D-Fructose 6-phosphate + NADH + H+ (R07133, EC 1.1.1.140). Catalysed by sorbitol-6-phosphate 2-dehydrogenase: srlD (FY206_19190).
* D-Mannitol 1-phosphate <=> D-Fructose 6-phosphate. D-Mannitol 1-phosphate + NAD+ <=> D-Fructose 6-phosphate + NADH + H+ (R00758, EC 1.1.1.17). Catalysed by mannitol-1-phosphate 5-dehydrogenase: mtlD (FY206_00770).
* D-Mannitol 1-phosphate <=> Mannitol. D-Mannitol 1-phosphate + H2O <=> Mannitol + Orthophosphate (R02167, EC 3.1.3.22). Catalysed by mannitol-1-/sugar-/sorbitol-6-phosphatase: FY206_17185; mannitol-1-/sugar-/sorbitol-6-/2-deoxyglucose-6-phosphatase: hxpB (FY206_10510).
* Mannitol => D-Mannitol 1-phosphate. Protein N(pi)-phospho-L-histidine + Mannitol <=> Protein histidine + D-Mannitol 1-phosphate (R02704, EC 2.7.1.197). Catalysed by mannitol PTS system EIICBA or EIICB component: FY206_00775.

## Modules complete in this genome
* GDP-L-Fuc biosynthesis, GDP-Man => GDP-L-Fuc (M01016)
* GDP-Man biosynthesis, Fru-6P => GDP-Man (M01000)
